One subsystem of Gut microbiome atlas model msp_1185, a genome-scale metabolic model of unclassified Clostridiales 2 (metagenomic species pangenome msp_1185): 13 reactions.
The model file names no subsystems; reactions are grouped by the subsystem or pathway that their identifiers have in BiGG, VMH, KEGG or MetaCyc, so a group may be only a fragment of its pathway.

reaction | equation | compartment | EC | gene rule | PMID
L-Glutamate:NADP+ oxidoreductase (deaminating) | NADPH + NH3 + 2-Oxoglutarate + H+ -> H2O + NADP + L-Glutamate | cytosol | 1.4.1.3, 1.4.1.4 | - | -
L-Glutamate:ammonia ligase (ADP-forming) | ATP + NH3 + L-Glutamate -> ADP + Phosphate + L-Glutamine + H+ | cytosol | 6.3.1.2 | - | -
L-Glutamate:NADP+ oxidoreductase (transaminating) | NADPH + 2-Oxoglutarate + L-Glutamine + H+ -> NADP + 2 L-Glutamate | cytosol | 1.4.1.13 | - | -
L-Glutamate 1-carboxy-lyase | L-Glutamate + H+ -> CO2 + GABA | cytosol | 4.1.1.15, 4.1.1.19 | - | -
4-Aminobutanoate:2-oxoglutarate aminotransferase | 2-Oxoglutarate + GABA <-> L-Glutamate + 4-Oxobutanoate | cytosol | 2.6.1.19 | - | -
L-Aspartate:2-oxoglutarate aminotransferase | 2-Oxoglutarate + L-Aspartate <-> L-Glutamate + Oxaloacetate | cytosol | 2.6.1.1 | - | -
Succinate-semialdehyde:NAD+ oxidoreductase | H2O + NAD + 4-Oxobutanoate -> NADH + Succinate + 2 H+ | cytosol | 1.2.1.16, 1.2.1.24 | - | -
Succinate-semialdehyde:NADP+ oxidoreductase | H2O + NADP + 4-Oxobutanoate -> NADPH + Succinate + 2 H+ | cytosol | 1.2.1.16 | - | -
L-Glutamine amidohydrolase | H2O + L-Glutamine -> NH3 + L-Glutamate | cytosol | 3.5.1.2, 3.5.1.38, 6.3.5.5 | - | -
L-aspartate:L-glutamine amido-ligase (AMP-forming) | H2O + ATP + L-Aspartate + L-Glutamine -> PPi + AMP + L-Glutamate + L-Asparagine | cytosol | 6.3.5.4 | - | -
L-Glutamine:D-fructose-6-phosphate aminotransferase (hexose | L-Glutamine + D-fructose-6-phosphate -> L-Glutamate + D-Glucosamine phosphate | cytosol | 2.6.1.16 | - | -
L-Alanine:glyoxylate aminotransferase | L-Alanine + Glyoxalate <-> Pyruvate + Glycine | cytosol | 2.6.1.44 | - | -
L-Aspartate:ammonia ligase (AMP-forming) | ATP + NH3 + L-Aspartate -> PPi + AMP + L-Asparagine | cytosol | 6.3.1.1 | - | -

Subsystem: Alanine, aspartate and glutamate metabolism